A KEGG organism pathway
Organism: Macrococcus animalis (Prokaryotes > Bacteria > Bacilli > Macrococcus)
Projected from a reference pathway through KEGG orthologs, so not all of it need apply to this organism.
Only part of this genome's gene assignments is listed here.

Reaction sequence 1 (genes listed for only part of it)
1. GTP => Formamidopyrimidine nucleoside triphosphate. GTP + H2O <=> Formamidopyrimidine nucleoside triphosphate (R00428, EC 3.5.4.16). Catalysed by GTP cyclohydrolase IB: folE2 (ACMGE9_07365).
2. Formamidopyrimidine nucleoside triphosphate => 2,5-Diaminopyrimidine nucleoside triphosphate. Formamidopyrimidine nucleoside triphosphate + H2O <=> 2,5-Diaminopyrimidine nucleoside triphosphate + Formate (R05046, EC 3.5.4.16). Catalysed by GTP cyclohydrolase IB: folE2.
3. 2,5-Diaminopyrimidine nucleoside triphosphate <=> 2,5-Diamino-6-(5'-triphosphoryl-3',4'-trihydroxy-2'-oxopentyl)-amino-4-oxopyrimidine (R05048, EC 3.5.4.16). Catalysed by GTP cyclohydrolase IB: folE2.
4. 2,5-Diamino-6-(5'-triphosphoryl-3',4'-trihydroxy-2'-oxopentyl)-amino-4-oxopyrimidine => 7,8-Dihydroneopterin 3'-triphosphate. 7,8-Dihydroneopterin 3'-triphosphate + H2O <=> 2,5-Diamino-6-(5'-triphosphoryl-3',4'-trihydroxy-2'-oxopentyl)-amino-4-oxopyrimidine (R04639, EC 3.5.4.16). Catalysed by GTP cyclohydrolase IB: folE2.
5. 7,8-Dihydroneopterin 3'-triphosphate => 6-Carboxy-5,6,7,8-tetrahydropterin. Reaction R09959.
6. 6-Carboxy-5,6,7,8-tetrahydropterin => 7-Carboxy-7-carbaguanine. 6-Carboxy-5,6,7,8-tetrahydropterin <=> 7-Carboxy-7-carbaguanine + Ammonia (R10002, EC 4.3.99.3). Catalysed by 7-carboxy-7-deazaguanine synthase: queE (ACMGE9_03015).
7. 7-Carboxy-7-carbaguanine => 7-Cyano-7-carbaguanine. 2 ATP + Ammonia + 7-Carboxy-7-carbaguanine <=> 2 AMP + 2 Diphosphate + 7-Cyano-7-carbaguanine (R09978, EC 6.3.4.20). Catalysed by 7-cyano-7-deazaguanine synthase: queC (ACMGE9_03005).
8. 7-Cyano-7-carbaguanine => 7-Aminomethyl-7-carbaguanine. 7-Aminomethyl-7-carbaguanine + 2 NADP+ <=> 7-Cyano-7-carbaguanine + 2 NADPH + 2 H+ (R07605, EC 1.7.1.13). Catalysed by 7-cyano-7-deazaguanine reductase: queF (ACMGE9_02930).

Reaction sequence 2 (genes listed for only part of it)
1. GTP => Formamidopyrimidine nucleoside triphosphate. Reaction R00428 (folE2), as in step 1 of reaction sequence 1.
2. Formamidopyrimidine nucleoside triphosphate => 2,5-Diaminopyrimidine nucleoside triphosphate. Reaction R05046 (folE2), as in step 2 of reaction sequence 1.
3. 2,5-Diaminopyrimidine nucleoside triphosphate => 2,5-Diamino-6-(5'-triphosphoryl-3',4'-trihydroxy-2'-oxopentyl)-amino-4-oxopyrimidine. Reaction R05048 (folE2), as in step 3 of reaction sequence 1.
4. 2,5-Diamino-6-(5'-triphosphoryl-3',4'-trihydroxy-2'-oxopentyl)-amino-4-oxopyrimidine => 7,8-Dihydroneopterin 3'-triphosphate. Reaction R04639 (folE2), as in step 4 of reaction sequence 1.
5. 7,8-Dihydroneopterin 3'-triphosphate => Dihydroneopterin phosphate. Reaction R04638.
6. Dihydroneopterin phosphate => 7,8-Dihydroneopterin. Reaction R04621.
7. 7,8-Dihydroneopterin => 6-(Hydroxymethyl)-7,8-dihydropterin. 7,8-Dihydroneopterin <=> Glycolaldehyde + 6-(Hydroxymethyl)-7,8-dihydropterin (R03504, EC 4.1.2.25). Catalysed by 7,8-dihydroneopterin aldolase/epimerase/oxygenase: folB (ACMGE9_07035).
8. 6-(Hydroxymethyl)-7,8-dihydropterin => 6-Hydroxymethyl-7,8-dihydropterin diphosphate. ATP + 6-(Hydroxymethyl)-7,8-dihydropterin <=> AMP + 6-Hydroxymethyl-7,8-dihydropterin diphosphate (R03503, EC 2.7.6.3). Catalysed by 2-amino-4-hydroxy-6-hydroxymethyldihydropteridine diphosphokinase: folK (ACMGE9_07040).
9. From the product of step 7: 6-(Hydroxymethyl)-7,8-dihydropterin => Dihydropteroate. 6-(Hydroxymethyl)-7,8-dihydropterin + 4-Aminobenzoate <=> Dihydropteroate + H2O (R03066, EC 2.5.1.15). Catalysed by dihydropteroate synthase: folP (ACMGE9_07030).
10. From the product of step 8: 6-Hydroxymethyl-7,8-dihydropterin diphosphate => Dihydropteroate. 6-Hydroxymethyl-7,8-dihydropterin diphosphate + 4-Aminobenzoate <=> Diphosphate + Dihydropteroate (R03067, EC 2.5.1.15). Catalysed by dihydropteroate synthase: folP.
11. Dihydropteroate => Dihydrofolate. Reaction R02237.
12. Dihydrofolate <=> Tetrahydrofolate. Tetrahydrofolate + NAD+ <=> Dihydrofolate + NADH + H+ (R00936, EC 1.5.1.3). Catalysed by dihydrofolate reductase: ACMGE9_12660. Alternatively: Tetrahydrofolate + NADP+ <=> Dihydrofolate + NADPH + H+ (R00939, EC 1.5.1.3). Catalysed by dihydrofolate reductase: ACMGE9_12660.

Further reactions
- GTP => 2,5-Diamino-6-(5-phospho-D-ribosylamino)pyrimidin-4(3H)-one. GTP + 4 H2O <=> Formate + 2,5-Diamino-6-(5-phospho-D-ribosylamino)pyrimidin-4(3H)-one + 2 Orthophosphate (R00425, EC 3.5.4.25). Catalysed by 3,4-dihydroxy 2-butanone 4-phosphate synthase / GTP cyclohydrolase II: ribB (ACMGE9_10130).
- GTP => (8S)-3',8-Cyclo-7,8-dihydroguanosine 5'-triphosphate. GTP + S-Adenosyl-L-methionine + Reduced acceptor <=> (8S)-3',8-Cyclo-7,8-dihydroguanosine 5'-triphosphate + 5'-Deoxyadenosine + L-Methionine + Acceptor (R09394, EC 4.1.99.22). Catalysed by GTP 3',8-cyclase: moaA (ACMGE9_05575).
- (8S)-3',8-Cyclo-7,8-dihydroguanosine 5'-triphosphate => Precursor Z. (8S)-3',8-Cyclo-7,8-dihydroguanosine 5'-triphosphate + H2O <=> Precursor Z + Diphosphate (R11372, EC 4.6.1.17). Catalysed by cyclic pyranopterin monophosphate synthase: moaC (ACMGE9_05605).
- Molybdopterin => Adenylated molybdopterin. ATP + Molybdopterin <=> Diphosphate + Adenylated molybdopterin (R09726, EC 2.7.7.75). Catalysed by molybdopterin adenylyltransferase: ACMGE9_05610.
- 7,8-Dihydroneopterin => 7,8-Dihydroxanthopterin. 7,8-Dihydroneopterin + Oxygen <=> 7,8-Dihydroxanthopterin + Formate + Glycolaldehyde (R11037, EC 1.13.11.81). Catalysed by 7,8-dihydroneopterin aldolase/epimerase/oxygenase: folB.
- 7,8-Dihydroneopterin <=> 7,8-Dihydromonapterin (R11073, EC 5.1.99.8). Catalysed by 7,8-dihydroneopterin aldolase/epimerase/oxygenase: folB.
- Dihydrofolate <=> Folate. Dihydrofolate + NAD+ <=> Folate + NADH + H+ (R02235, EC 1.5.1.3). Catalysed by dihydrofolate reductase: ACMGE9_12660.
- Folate => Tetrahydrofolate. Tetrahydrofolate + 2 NAD+ <=> Folate + 2 NADH + 2 H+ (R00937, EC 1.5.1.3). Catalysed by dihydrofolate reductase: ACMGE9_12660.
- Folate => Tetrahydrofolate. Tetrahydrofolate + 2 NADP+ <=> Folate + 2 NADPH + 2 H+ (R00940, EC 1.5.1.3). Catalysed by dihydrofolate reductase: ACMGE9_12660.
- Dihydrofolate <=> Folate. Dihydrofolate + NADP+ <=> Folate + NADPH + H+ (R02236, EC 1.5.1.3). Catalysed by dihydrofolate reductase: ACMGE9_12660.
- 7,8-Dihydrobiopterin => Tetrahydrobiopterin. Tetrahydrobiopterin + NADP+ <=> 7,8-Dihydrobiopterin + NADPH + H+ (R11765, EC 1.5.1.3). Catalysed by dihydrofolate reductase: ACMGE9_12660.

The pathway described above: Folate biosynthesis - Macrococcus animalis
KEGG pathway manm00790
Class: Metabolism > Metabolism of cofactors and vitamins

Modules complete in this genome
- PreQ1 biosynthesis, GTP => 7-Aminomethyl-7-deazaguanine (M00988)
